Glycogen metabolism in Podargus strigoides

Class: Glycan biosynthesis. Proteins placed by automatic annotation (unreviewed entries).

Other members. Genes: Phka2_0 (PODSTR_R06826, A0A7L4GKJ3), Phka2_1 (PODSTR_R15095, A0A7L4GL82), Phka1 (PODSTR_R05232, A0A7L4GS97)
